glutathione-mediated detoxification II in Aureococcus anophagefferens
Subsystem of phaeogem Aureococcus anophagefferens, a genome-scale metabolic model of Aureococcus anophagefferens. It holds 5 reactions and 67 genes.

1. GSHTRAN-RXN
   glutathione + RX -> a glutathione-S-conjugate + Halide  (cytosol)
   Genes: (EGB02898 and EGB11536 and EGB08181 and EGB11535) or (EGB02867) or (EGB04625) or (EGB03934) or (EGB04828) or (EGB09699) or (EGB04257 and EGB04522) or (EGB10411) or (EGB09749) or (EGB04448) or (EGB12219) or (EGB02203) or (EGB11439) or (EGB08041 and EGB12975 and EGB11849 and EGB07112) or (EGB12293) or (EGB11973) or (EGB03684 and EGB05514) or (EGB10473) or (EGB13035) or (EGB01789) or (EGB12689 and EGB02569 and EGB06953) or (EGB02867 and EGB12689 and EGB02569 and EGB06953) or (EGB07811 and EGB12533) or (EGB05412) or (EGB08395) or (EGB05084 and EGB02503) or (EGB02582) or (EGB08286) or (EGB13094) or (EGB02103) or (EGB09395) or (EGB09335) or (EGB11214) or (EGB06021) or (EGB11132) or (EGB12761) or (EGB10361) or (EGB13206) or (EGB08714) or (EGB12625)

2. RXN-6641
   a glutathione-S-conjugate + H2O -> L-glutamate + an (L-cysteinylglycine)-S-conjugate  (cytosol)
   Genes: EGB08465

3. TRANS-RXN-358
   a glutathione-S-conjugate [cytosol] + ATP [cytosol] + H2O [cytosol] -> a glutathione-S-conjugate [extracellular] + ADP [cytosol] + phosphate [cytosol] + H+ [cytosol]
   Genes: (EGB11403 and EGB09656 and EGB06776 and EGB07540) or (EGB06358) or (EGB09347) or (EGB11853) or (EGB05671 and EGB05796)

4. cysteine-S-conjugate beta-lyase (RXN-6763)
   an L-cysteine-S-conjugate + H2O -> a thiol + pyruvate + ammonium  (cytosol)
   Genes: (EGB12056) or (EGB12821) or (EGB05402) or (EGB07567) or (EGB04377)

5. thiol S-methyltransferase (THIOL-S-METHYLTRANSFERASE-RXN)
   S-adenosyl-L-methionine + a thiol -> S-adenosyl-L-homocysteine + a methyl thioether + H+  (cytosol)
   Genes: EGB11781